NIK-->noncanonical NF-kB signaling

Organism: Bos taurus
Source: Reactome R-BTA-5676590; GO: non-canonical NF-kappaB signal transduction (GO:0038061)

Inferred computationally, by protein orthology, from the curated human pathway; names of forms and residue numbers follow that pathway's proteins.

Parent pathway: TNFR2 non-canonical NF-kB pathway

Evidence (PubMed): 19122653, 19521399, 19302050, 23570314, 21173796, 18322009, 22017430

Steps (the source gives no order; links and order are inferred where one step's product is used by another):

1. Activation of NIK
Equation: MAP3K14 → MAP3K14
Compartment: cytosol
Evidence (PubMed): 20501937, 20501935, 9020361, 22718757
Follows, from another pathway: Protesomal degradation of K48polyUb-TRAF3 (in TNFR2 non-canonical NF-kB pathway)
Followed by: step 2, step 5

2. Active NIK phosphorylates IKKA dimer
Equation: MAP3K14 + 4 ATP + IKKA dimer → 4 ADP + Active NIK:p-S176,180-IKKA dimer
Compartment: cytosol
Catalyst: MAP3K14, protein serine/threonine kinase activity (EC 2.7.11.-)
Where:
  IKKA dimer = complex of 2 CHUK
  Active NIK:p-S176,180-IKKA dimer = complex of p-S176,S180-IKKA dimer, MAP3K14
  p-S176,S180-IKKA dimer = complex of 2 p-S176,S180-CHUK
  p-S176,S180-CHUK: with O-phospho-L-serine at 176, O-phospho-L-serine at 180
Evidence (PubMed): 11520989, 9520446, 17047224, 15140882
Followed by: step 3

3. p100:RELB binds active NIK:p-IKKA dimer
Equation: Active NIK:p-S176,180-IKKA dimer + p100:RELB → Active NIK:p-S176,180-IKKA dimer:p100:RELB
Compartment: cytosol
Where:
  p100:RELB = complex of RELB, NFKB2(1-900)
  Active NIK:p-S176,180-IKKA dimer:p100:RELB = complex of Active NIK:p-S176,180-IKKA dimer, p100:RELB
Evidence (PubMed): 11239468, 11520989, 15371334, 15140882
Followed by: step 4

4. Active NIK:p-S176,180-IKKA dimer phosphorylates p100:RELB
Equation: Active NIK:p-S176,180-IKKA dimer:p100:RELB + 7 ATP → 7 ADP + Active NIK:p-S176,180-IKKA dimer:p-7S-p100:RELB
Compartment: cytosol
Catalyst: Active NIK:p-S176,180-IKKA dimer:p100:RELB, protein serine/threonine kinase activity (active unit: p-S176,S180-IKKA dimer) (EC 2.7.11.-)
Where:
  Active NIK:p-S176,180-IKKA dimer:p-7S-p100:RELB = complex of p-7S-p100:RELB, Active NIK:p-S176,180-IKKA dimer
  p-7S-p100:RELB = complex of RELB, phospho-NFKB2 {O-phospho-L-serine at 99, O-phospho-L-serine at 108, O-phospho-L-serine at 115, O-phospho-L-serine at 123, O-phospho-L-serine at 866, O-phospho-L-serine at 870, O-phospho-L-serine at 872}
Evidence (PubMed): 11239468, 15140882, 16303288

5. NIK autophosphorylates on T559
Equation: MAP3K14 + ATP → ADP + p-T559-MAP3K14
Compartment: cytosol
Catalyst: MAP3K14, protein serine/threonine kinase activity (EC 2.7.11.-)
Where:
  p-T559-MAP3K14: with O-phospho-L-threonine at 559
Evidence (PubMed): 9742107
Follows, from another pathway: Protesomal degradation of K48polyUb-TRAF3 (in TNFR2 non-canonical NF-kB pathway)

6. 26S proteasome processes p-7S-p100:RELB to form p52:RELB
Equation: K48-polyUb-p-7S-p100:RELB → p52:RELB + 4 ubiquitin
Compartment: cytosol
Catalyst: 26S proteasome, endopeptidase activity
Where:
  K48-polyUb-p-7S-p100:RELB = complex of RELB, phospho-NFKB2 {O-phospho-L-serine at 99, O-phospho-L-serine at 108, O-phospho-L-serine at 115, O-phospho-L-serine at 123, O-phospho-L-serine at 866, O-phospho-L-serine at 870, O-phospho-L-serine at 872, ubiquitinylated lysine at 855}
  p52:RELB = complex of RELB, NFKB2(1-454)
  ubiquitin = any of UBB(1-76), UBA52(1-76), RPS27A(1-76), UBC(1-76)
  26S proteasome = complex of 20S core particle, 19S regulatory particle
  20S core particle = complex of 2 b20S CP outer ring, 2 20S CP inner ring
  b20S CP outer ring = complex of bPSMA3, bPSMA6, bPSMA1, bPSMA4, bPSMA7, bPSMA2, bPSMA5
  20S CP inner ring = complex of PSMB7(44-277), bPSMB6, bPSMB5, bPSMB2, bPSMB3, bPSMB4, PSMB1(29-241)
  19S regulatory particle = complex of 19S RP base, 19S RP lid
  19S RP base = complex of PSMD1, bADRM1, PSMC3:PSMC6, PSMC2:PSMC1:PSMD2, bPSMC4:bPSMC5
  PSMC3:PSMC6 = complex of PSMC3, PSMC6
  PSMC2:PSMC1:PSMD2 = complex of PSMC2:PSMC1, bPSMD2
  PSMC2:PSMC1 = complex of PSMC2, PSMC1
  bPSMC4:bPSMC5 = complex of bPSMC4, bPSMC5
  19S RP lid = complex of PSMD8, 19S RP lid particle 2
  19S RP lid particle 2 = complex of 19S RP Lid Module 1, 19S RP lid particle 3
  19S RP Lid Module 1 = complex of bPSMD11, PSMD7:PSMD12:PSMD13:PSMD14
  PSMD7:PSMD12:PSMD13:PSMD14 = complex of bPSMD14, PSMD7, bPSMD13, bPSMD12
  19S RP lid particle 3 = complex of PSMD6, Ghost homologue of SEM1, bPSMD3
Evidence (PubMed): 14676825
Followed by: step 7

7. p52:RELB translocates from cytosol to nucleus
Equation: p52:RELB [cytosol] → p52:RELB [nucleoplasm]
Evidence (PubMed): 12654254, 19122653, 8921937

Members (39): ADRM1, CHUK, MAP3K14, NFKB2, PSMA1, PSMA2, PSMA3, PSMA4, PSMA5, PSMA6, PSMA7, PSMB1, PSMB2, PSMB3, PSMB4, PSMB5, PSMB6, PSMB7, PSMC1, PSMC2, PSMC3, PSMC4, PSMC5, PSMC6, PSMD1, PSMD11, PSMD12, PSMD13, PSMD14, PSMD2, PSMD3, PSMD6, PSMD7, PSMD8, RELB, RPS27A, UBA52, UBB, UBC